Disease: trichostrongyloidiasis
Species: Mus musculus
Database: Rat Genome Database disease ontology annotations
Description: A parasitic helminthiasis infectious disease that involves parasitic infection of animals and humans by nematodes of the superfamily Trichostrongyloidea.
Identifier: DOID:1255
Synonyms: trichostrongyloidiases
Parent terms: is a parasitic helminthiasis infectious disease; is a Strongylida Infections
Evidence codes: ISO sequence orthology

Genes annotated directly (1):
- Foxp1 (forkhead box P1): ISO PMID:21698235
